# GNAI1
Organism: Homo sapiens
Evidence: text mining, prediction, high-throughput screens or automatic expansion of pathway diagrams; not curated as such by hand
Identifier: P63096
Protein name: Guanine nucleotide-binding protein G(i) subunit alpha-1

Text-mined or predicted regulation:
1. WT1 (Wilms tumor protein) represses transcription of GNAI1 [GEREDB; PMID 8530517]
2. Transcription factors without a cited paper, each regulates transcription of GNAI1: CEBPA, CTCF, EGR1, ESR1, FOXA1, FOXP1, GATA2, HNF4A, MITF, SOX2, STAT1, TAL1, TFAP2C [PAZAR, DoRothEA confidence D]; E2F1 [RegNetwork, TRED, DoRothEA confidence D]; RAD21 [ENCODE-proximal]; TP53 [PAZAR, ReMap, DoRothEA confidence B]; TP63, TP73 [ReMap, DoRothEA confidence D]